Hydrolases: acting on carbon-nitrogen bonds, other than peptide bonds (EC 3.5) in the metabolic network rhea_PROMA of Prochlorococcus marinus (strain SARG / CCMP1375 / SS120)

- glutaminase: L-glutamine + H2O <=> NH4(+) + L-glutamate [generic compartment 1]. Genes: Pro_1140 or Pro_0854 or Pro_1853. EC 3.5.1.2, 6.3.4.2
- phosphoribosyl-AMP cyclohydrolase: 1-(5-phospho-beta-D-ribosyl)-5-[(5-phospho-beta-D-ribosylamino)methylideneamino]imidazole-4-carboxamide <=> 1-(5-phospho-beta-D-ribosyl)-5'-AMP + H2O [generic compartment 1]. Genes: Pro_0582. EC 3.5.4.19
- aspartoacylase: L-aspartate + a carboxylate <=> an N-acyl-L-aspartate + H2O [generic compartment 1]. Genes: Pro_0251. EC 3.5.1.15
- peptide deformylase: N-terminal N-formyl-L-methionyl-[peptide] + H2O <=> N-terminal L-methionyl-[peptide] + formate [generic compartment 1]. Genes: Pro_0081. EC 3.5.1.88
- IMP cyclohydrolase: IMP + H2O <=> 5-formamido-1-(5-phospho-D-ribosyl)imidazole-4-carboxamide [generic compartment 1]. Genes: Pro_0298. EC 3.5.4.10, 2.1.2.3
- methenyltetrahydrofolate cyclohydrolase: (6R)-10-formyltetrahydrofolate + H(+) <=> (6R)-5,10-methenyltetrahydrofolate + H2O [generic compartment 1]. Genes: Pro_1130. EC 3.5.4.9
